Organism: Salipaludibacillus neizhouensis. Proteins placed by automatic annotation (unreviewed entries).

Sub-pathway: pimeloyl-CoA from pimelate
Step 1 of 1: 6-carboxyhexanoate--CoA ligase (EC 6.2.1.14). Genes: bioW (CR203_23905, A0A3A9K3L5)
  heptanedioate + ATP + CoA = 6-carboxyhexanoyl-CoA + AMP + diphosphate [RHEA:14781]

Pathway: pimeloyl-CoA biosynthesis (metabolic intermediate metabolism) in Salipaludibacillus neizhouensis.
